Pathway: Fluorobenzoate degradation - Noviluteimonas caseinilytica
KEGG pathway lcas00364
Organism: Noviluteimonas caseinilytica (Prokaryotes > Bacteria > other Gammaproteobacteria > Noviluteimonas)
Derived from the reference map by orthology, which does not show that the pathway is active here.
Class: Metabolism > Xenobiotics biodegradation and metabolism

## Reactions
* 5-Fluoromuconolactone => 2-Maleylacetate. 5-Fluoromuconolactone + H2O <=> 2-Maleylacetate + Hydrofluoric acid (R08120, EC 3.1.1.45). Catalysed by carboxymethylenebutenolidase: LYSCAS_24060.
* 4-Fluoromuconolactone => 2-Maleylacetate. 4-Fluoromuconolactone + H2O <=> 2-Maleylacetate + Hydrofluoric acid (R08121, EC 3.1.1.45). Catalysed by carboxymethylenebutenolidase: LYSCAS_24060.
